A KEGG organism pathway
Organism: Salvelinus fontinalis (brook trout) (Eukaryotes > Animals > Fishes > other Teleostei)
Genes are placed on KEGG's reference pathway by orthology. The organism may not use every step.

Reaction sequence 1
1) Tetrahydrofolate <=> 5,10-Methylenetetrahydrofolate. 5,10-Methylenetetrahydrofolate + Glycine + H2O <=> Tetrahydrofolate + L-Serine (R00945, EC 2.1.2.1). Catalysed by glycine hydroxymethyltransferase: 129844835, shmt2 (129851496).
2) 5,10-Methylenetetrahydrofolate <=> 5,10-Methenyltetrahydrofolate. 5,10-Methylenetetrahydrofolate + NADP+ <=> 5,10-Methenyltetrahydrofolate + NADPH (R01220, EC 1.5.1.5). Catalysed by methylenetetrahydrofolate dehydrogenase (NADP+) / methenyltetrahydrofolate cyclohydrolase / formyltetrahydrofolate synthetase: mthfd1b (129811588), 129824888. Alternatively: 5,10-Methylenetetrahydrofolate + NAD+ <=> 5,10-Methenyltetrahydrofolate + NADH (R01218, EC 1.5.1.15). Catalysed by methylenetetrahydrofolate dehydrogenase(NAD+) / 5,10-methenyltetrahydrofolate cyclohydrolase: mthfd2 (129826360), mthfd2l (129826769), 129853614.
3) 5,10-Methenyltetrahydrofolate <=> 10-Formyltetrahydrofolate. 5,10-Methenyltetrahydrofolate + H2O <=> 10-Formyltetrahydrofolate + H+ (R01655, EC 3.5.4.9). Catalysed by methylenetetrahydrofolate dehydrogenase (NADP+) / methenyltetrahydrofolate cyclohydrolase / formyltetrahydrofolate synthetase: mthfd1b, 129824888; methylenetetrahydrofolate dehydrogenase(NAD+) / 5,10-methenyltetrahydrofolate cyclohydrolase: mthfd2, mthfd2l, 129853614.
4) 10-Formyltetrahydrofolate <=> Tetrahydrofolate. Tetrahydrofolate + Formate + ATP <=> ADP + Orthophosphate + 10-Formyltetrahydrofolate (R00943, EC 6.3.4.3). Catalysed by methylenetetrahydrofolate dehydrogenase (NADP+) / methenyltetrahydrofolate cyclohydrolase / formyltetrahydrofolate synthetase: mthfd1b, 129824888; monofunctional C1-tetrahydrofolate synthase, mitochondrial: mthfd1l (129825283).

Reaction sequence 2
1) L-Methionine => S-Adenosyl-L-methionine. Orthophosphate + Diphosphate + S-Adenosyl-L-methionine <=> ATP + L-Methionine + H2O (R00177, EC 2.5.1.6). Catalysed by S-adenosylmethionine synthetase: mat2al (129811932), 129818566, 129826366, 129836523, 129853619, 129856968, 129859515, 129864028, mat2b (129867929).
2) S-Adenosyl-L-methionine => S-Adenosyl-L-homocysteine. S-Adenosyl-L-methionine + DNA cytosine <=> S-Adenosyl-L-homocysteine + 5-Methylcytosine in DNA (R04858, EC 2.1.1.37). Catalysed by DNA (cytosine-5)-methyltransferase 1: dnmt1 (129830752), 129833144; DNA (cytosine-5)-methyltransferase 3: 129811927, 129817820.
3) S-Adenosyl-L-homocysteine => L-Homocysteine. S-Adenosyl-L-homocysteine + H2O <=> Adenosine + L-Homocysteine (R00192, EC 3.13.2.1). Catalysed by adenosylhomocysteinase: 129814825, 129815554, ahcyl1 (129829505), 129838716, 129848777, 129861315, 129862196, 129865345.
4) L-Serine + L-Homocysteine => L-Cystathionine. L-Serine + L-Homocysteine <=> L-Cystathionine + H2O (R01290, EC 4.2.1.22). Catalysed by cystathionine beta-synthase: 129816789, 129820774, cbsa (129840199).

Reaction sequence 3
1) Choline => Betaine aldehyde. Choline + Acceptor <=> Betaine aldehyde + Reduced acceptor (R01025, EC 1.1.99.1). Catalysed by choline dehydrogenase: chdh (129830325).
2) Betaine aldehyde => Betaine. Betaine aldehyde + NAD+ + H2O <=> Betaine + NADH + 2 H+ (R02565, EC 1.2.1.8). Catalysed by aldehyde dehydrogenase family 7 member A1: aldh7a1 (129818983). Alternatively: Betaine aldehyde + NADP+ + H2O <=> Betaine + NADPH + 2 H+ (R02566, EC 1.2.1.8). Catalysed by aldehyde dehydrogenase family 7 member A1: aldh7a1.

Reaction sequence 4
1) Betaine => N,N-Dimethylglycine. Betaine + L-Homocysteine <=> N,N-Dimethylglycine + L-Methionine (R02821, EC 2.1.1.5). Catalysed by betaine-homocysteine S-methyltransferase: 129818244, 129863801.
2) N,N-Dimethylglycine => Sarcosine. N,N-Dimethylglycine + Tetrahydrofolate + Electron-transferring flavoprotein <=> Sarcosine + 5,10-Methylenetetrahydrofolate + Reduced electron-transferring flavoprotein (R01565, EC 1.5.8.4). Catalysed by dimethylglycine dehydrogenase: dmgdh (129818245).
3) Sarcosine => Glycine. Sarcosine + Tetrahydrofolate + Electron-transferring flavoprotein <=> Glycine + 5,10-Methylenetetrahydrofolate + Reduced electron-transferring flavoprotein (R00611, EC 1.5.8.3). Catalysed by sarcosine dehydrogenase: sardh (129818845).

Further reactions
* L-Cystathionine => L-Cysteine. L-Cystathionine + H2O <=> L-Cysteine + Ammonia + 2-Oxobutanoate (R01001, EC 4.4.1.1). Catalysed by cystathionine gamma-lyase: 129810907, 129867320.
* 5-Methyltetrahydrofolate <=> Tetrahydrofolate. 5-Methyltetrahydrofolate + L-Homocysteine <=> Tetrahydrofolate + L-Methionine (R00946, EC 2.1.1.13). Catalysed by 5-methyltetrahydrofolate--homocysteine methyltransferase: mtr (129842276).
* Tetrahydrofolate <=> 5,10-Methylenetetrahydrofolate. [Protein]-S8-aminomethyldihydrolipoyllysine + Tetrahydrofolate <=> Dihydrolipoylprotein + 5,10-Methylenetetrahydrofolate + Ammonia (R04125, EC 2.1.2.10). Catalysed by glycine cleavage system T protein (aminomethyltransferase): 129860986.
* 5,10-Methylenetetrahydrofolate => 5-Methyltetrahydrofolate. 5-Methyltetrahydrofolate + NADP+ <=> 5,10-Methylenetetrahydrofolate + NADPH + H+ (R01224, EC 1.5.1.53). Catalysed by methylenetetrahydrofolate reductase (NADPH): 129824390, 129830041.
* 5,10-Methylenetetrahydrofolate <=> Dihydrofolate. dUMP + 5,10-Methylenetetrahydrofolate <=> Dihydrofolate + dTMP (R02101, EC 2.1.1.45). Catalysed by thymidylate synthase: tyms (129859391).
* Dihydrofolate <=> Tetrahydrofolate. Tetrahydrofolate + NAD+ <=> Dihydrofolate + NADH + H+ (R00936, EC 1.5.1.3). Catalysed by dihydrofolate reductase: 129866856.
* Dihydrofolate <=> Tetrahydrofolate. Tetrahydrofolate + NADP+ <=> Dihydrofolate + NADPH + H+ (R00939, EC 1.5.1.3). Catalysed by dihydrofolate reductase: 129866856.
* 5,10-Methenyltetrahydrofolate => Folinic acid. Folinic acid <=> 5,10-Methenyltetrahydrofolate + H2O (R02300, EC 2.1.2.10). Catalysed by glycine cleavage system T protein (aminomethyltransferase): 129860986.
* Folinic acid => 5,10-Methenyltetrahydrofolate. ATP + Folinic acid + H+ <=> ADP + Orthophosphate + 5,10-Methenyltetrahydrofolate (R02301, EC 6.3.3.2). Catalysed by 5-formyltetrahydrofolate cyclo-ligase: mthfs (129845733), 129845734.
* 5,10-Methenyltetrahydrofolate <=> 5-Formiminotetrahydrofolate. 5-Formiminotetrahydrofolate + H+ <=> 5,10-Methenyltetrahydrofolate + Ammonia (R02302, EC 4.3.1.4). Catalysed by glutamate formiminotransferase / formiminotetrahydrofolate cyclodeaminase: 129840255, 129859565.
* 5-Formiminotetrahydrofolate <=> Tetrahydrofolate. 5-Formiminotetrahydrofolate + L-Glutamate <=> Tetrahydrofolate + N-Formimino-L-glutamate (R02287, EC 2.1.2.5). Catalysed by glutamate formiminotransferase / formiminotetrahydrofolate cyclodeaminase: 129840255, 129859565.
* 5,10-Methenyltetrahydrofolate => Tetrahydrofolate. 5'-Phosphoribosylglycinamide + 5,10-Methenyltetrahydrofolate + H2O <=> 5'-Phosphoribosyl-N-formylglycinamide + Tetrahydrofolate (R04326, EC 2.1.2.2). Catalysed by phosphoribosylamine--glycine ligase / phosphoribosylglycinamide formyltransferase / phosphoribosylformylglycinamidine cyclo-ligase: gart (129840231).
* Folinic acid => Tetrahydrofolate. Folinic acid + L-Glutamate <=> Tetrahydrofolate + N-Formyl-L-glutamate (R03189, EC 2.1.2.5). Catalysed by glutamate formiminotransferase / formiminotetrahydrofolate cyclodeaminase: 129840255, 129859565.
* 10-Formyltetrahydrofolate => Tetrahydrofolate. 10-Formyltetrahydrofolate + NADP+ + H2O <=> Tetrahydrofolate + CO2 + NADPH + H+ (R00941, EC 1.5.1.6). Catalysed by formyltetrahydrofolate dehydrogenase: 129815650, aldh1l2 (129838250), 129865247.
* 10-Formyltetrahydrofolate <=> Tetrahydrofolate. 10-Formyltetrahydrofolate + 5'-Phosphoribosylglycinamide <=> Tetrahydrofolate + 5'-Phosphoribosyl-N-formylglycinamide (R04325, EC 2.1.2.2). Catalysed by phosphoribosylamine--glycine ligase / phosphoribosylglycinamide formyltransferase / phosphoribosylformylglycinamidine cyclo-ligase: gart.
* 10-Formyltetrahydrofolate <=> Tetrahydrofolate. 10-Formyltetrahydrofolate + 1-(5'-Phosphoribosyl)-5-amino-4-imidazolecarboxamide <=> Tetrahydrofolate + 1-(5'-Phosphoribosyl)-5-formamido-4-imidazolecarboxamide (R04560, EC 2.1.2.3). Catalysed by phosphoribosylaminoimidazolecarboxamide formyltransferase / IMP cyclohydrolase: atic (129859902).
* Glycine + S-Adenosyl-L-methionine => Sarcosine + S-Adenosyl-L-homocysteine. S-Adenosyl-L-methionine + Glycine <=> S-Adenosyl-L-homocysteine + Sarcosine (R00367, EC 2.1.1.20). Catalysed by glycine N-methyltransferase: gnmt (129834299).
* L-Homocysteine => L-Methionine. S-Methyl-L-methionine + L-Homocysteine <=> 2 L-Methionine (R11063, EC 2.1.1.10). Catalysed by homocysteine S-methyltransferase: zgc:172121 (129867612).
* Folate => Tetrahydrofolate. Tetrahydrofolate + 2 NAD+ <=> Folate + 2 NADH + 2 H+ (R00937, EC 1.5.1.3). Catalysed by dihydrofolate reductase: 129866856.
* Folate => Tetrahydrofolate. Tetrahydrofolate + 2 NADP+ <=> Folate + 2 NADPH + 2 H+ (R00940, EC 1.5.1.3). Catalysed by dihydrofolate reductase: 129866856.
* Folate <=> Dihydrofolate. Dihydrofolate + NAD+ <=> Folate + NADH + H+ (R02235, EC 1.5.1.3). Catalysed by dihydrofolate reductase: 129866856.
* Folate <=> Dihydrofolate. Dihydrofolate + NADP+ <=> Folate + NADPH + H+ (R02236, EC 1.5.1.3). Catalysed by dihydrofolate reductase: 129866856.

Other genes on the map
* gldc (129826089): (RefSeq) glycine dehydrogenase (decarboxylating), mitochondrial [K00281; EC 1.4.4.2]
* 129853281: glycine dehydrogenase (decarboxylating), mitochondrial-like [K00281; EC 1.4.4.2]
* dldh (129855079): (RefSeq) dihydrolipoyl dehydrogenase, mitochondrial [K00382; EC 1.8.1.4]
* 129862714: dihydrolipoyl dehydrogenase, mitochondrial-like [K00382; EC 1.8.1.4]

Name of this pathway: One carbon pool by folate - Salvelinus fontinalis (brook trout)
KEGG pathway sfon00670
Class: Metabolism > Metabolism of cofactors and vitamins

Modules complete in this genome
* Methionine degradation (M00035)
* C1-unit interconversion, eukaryotes (M00141)
* Cysteine biosynthesis, homocysteine + serine => cysteine (M00338)
* Betaine biosynthesis, choline => betaine (M00555)
* Glycine cleavage system (M00621)
* Betaine metabolism, animals, betaine => glycine (M00974)
